L-alanine degradation via transaminase pathway in Trametes pubescens

Class: Amino-acid degradation. Proteins placed by automatic annotation (unreviewed entries).

Other members. Genes: TRAPUB_480 (A0A1M2VM09)
